Carbapenem biosynthesis - Candidatus Thiothrix singaporensis
KEGG pathway this00332
Organism: Candidatus Thiothrix singaporensis (Prokaryotes > Bacteria > other Gammaproteobacteria > Thiothrix)
Derived from the reference map by orthology, which does not show that the pathway is active here.
Class: Metabolism > Biosynthesis of other secondary metabolites

Carbapenems are broad-spectrum beta-lactam antibiotics, which are often considered as the antibiotics of last resort. A naturally occurring carbapenem, thienamycin, was first discovered in Streptomyces cattleya. This diagram shows how a simple carbapenem, carbapenem-3-carboxylate, is synthesized from malonyl-CoA and pyrroline-5-carboxylate. For structurally complex carbapenems, such as thienamycin, olivanic acid, epi-thienamycin and carbapenems of the OA-6129 group, uncertainty remains about the mechanism and timing for the inversion of the C-5 carbapenam bridgehead, the desaturation of the C-2/C-3 bond and the attachment of the C-2 and C-6 side chains.

[Reactions]
L-Glutamate => L-Glutamyl 5-phosphate. ATP + L-Glutamate <=> ADP + L-Glutamyl 5-phosphate (R00239, EC 2.7.2.11). Catalysed by glutamate 5-kinase: HZT40_17575.
L-Glutamyl 5-phosphate => L-Glutamate 5-semialdehyde. L-Glutamate 5-semialdehyde + Orthophosphate + NADP+ <=> L-Glutamyl 5-phosphate + NADPH + H+ (R03313, EC 1.2.1.41). Catalysed by glutamate-5-semialdehyde dehydrogenase: HZT40_04490.

[Compounds on the reference map, across all species]
CoA; L-Glutamate; Malonyl-CoA; L-Cysteine; L-Proline; Pantetheine; Pantetheine 4'-phosphate; L-Glutamate 5-semialdehyde; L-Glutamyl 5-phosphate; (S)-1-Pyrroline-5-carboxylate; Thienamycin; (5R)-Carbapen-2-em-3-carboxylate; Epithienamycin E; (2S,5S)-trans-Carboxymethylproline; (3S,5S)-Carbapenam-3-carboxylic acid; 8-Dehydroxythienamycin; Northienamycin; OA-6129 B1; OA-6129 B2; N-Acetylthienamycin; Epithienamycin F; OA-6129 A; OA-6129 C; MM 4550; Deacetylepithienamycin F; C20817; C20818; C20819; 2,3-Dihydrothienamycin; C20821; C20822; C20823

[Related pathways]
Arginine and proline metabolism
